A KEGG organism pathway
Organism: Pseudomonas kielensis (Prokaryotes > Bacteria > other Gammaproteobacteria > Pseudomonas)
Derived from the reference map by orthology, which does not show that the pathway is active here.

Reaction sequence 1:
1. beta-D-Glucose 6-phosphate => D-Glucono-1,5-lactone 6-phosphate. beta-D-Glucose 6-phosphate + NADP+ <=> D-Glucono-1,5-lactone 6-phosphate + NADPH + H+ (R02736, EC 1.1.1.363, 1.1.1.49). Catalysed by glucose-6-phosphate 1-dehydrogenase: zwf (Q1W70_16735), zwf (Q1W70_22770). Alternatively: beta-D-Glucose 6-phosphate + NAD+ <=> D-Glucono-1,5-lactone 6-phosphate + NADH + H+ (R10907, EC 1.1.1.363). Catalysed by glucose-6-phosphate 1-dehydrogenase: zwf.
2. D-Glucono-1,5-lactone 6-phosphate => 6-Phospho-D-gluconate. D-Glucono-1,5-lactone 6-phosphate + H2O <=> 6-Phospho-D-gluconate (R02035, EC 3.1.1.31). Catalysed by 6-phosphogluconolactonase: pgl (Q1W70_16740); 6-phosphogluconolactonase: Q1W70_24320.
3. 6-Phospho-D-gluconate => D-Ribulose 5-phosphate. 6-Phospho-D-gluconate + NADP+ <=> D-Ribulose 5-phosphate + CO2 + NADPH + H+ (R01528, EC 1.1.1.44). Catalysed by 6-phosphogluconate dehydrogenase: gnd (Q1W70_22765). Alternatively: 6-Phospho-D-gluconate + NAD+ <=> D-Ribulose 5-phosphate + CO2 + NADH + H+ (R10221, EC 1.1.1.343). Catalysed by 6-phosphogluconate dehydrogenase: gnd.
4. D-Ribulose 5-phosphate <=> D-Xylulose 5-phosphate (R01529, EC 5.1.3.1). Catalysed by ribulose-phosphate 3-epimerase: rpe (Q1W70_12915).
5. From the product of step 3: D-Ribulose 5-phosphate <=> D-Ribose 5-phosphate. D-Ribose 5-phosphate <=> D-Ribulose 5-phosphate (R01056, EC 5.3.1.6). Catalysed by ribose 5-phosphate isomerase A: rpiA (Q1W70_11650).
6. D-Ribose 5-phosphate + D-Xylulose 5-phosphate <=> Sedoheptulose 7-phosphate + D-Glyceraldehyde 3-phosphate. Sedoheptulose 7-phosphate + D-Glyceraldehyde 3-phosphate <=> D-Ribose 5-phosphate + D-Xylulose 5-phosphate (R01641, EC 2.2.1.1). Catalysed by transketolase: tkt (Q1W70_12175).
7. Sedoheptulose 7-phosphate + D-Glyceraldehyde 3-phosphate <=> D-Erythrose 4-phosphate + D-Fructose 6-phosphate (R08575, EC 2.2.1.2). Catalysed by transaldolase: tal (Q1W70_19580).
8. D-Erythrose 4-phosphate + D-Xylulose 5-phosphate <=> D-Fructose 6-phosphate + D-Glyceraldehyde 3-phosphate. D-Fructose 6-phosphate + D-Glyceraldehyde 3-phosphate <=> D-Erythrose 4-phosphate + D-Xylulose 5-phosphate (R01067, EC 2.2.1.1). Catalysed by transketolase: tkt.
9. D-Fructose 6-phosphate <=> alpha-D-Glucose 6-phosphate. alpha-D-Glucose 6-phosphate <=> D-Fructose 6-phosphate (R13199, EC 5.3.1.9). Catalysed by glucose-6-phosphate isomerase: pgi (Q1W70_14320).
10. alpha-D-Glucose 6-phosphate <=> beta-D-Glucose 6-phosphate (R02739, EC 5.3.1.9). Catalysed by glucose-6-phosphate isomerase: pgi.

Reaction sequence 2:
1. beta-D-Glucose 6-phosphate => D-Glucono-1,5-lactone 6-phosphate. Reaction R02736 (zwf), as in step 1 of reaction sequence 1.
2. D-Glucono-1,5-lactone 6-phosphate => 6-Phospho-D-gluconate. Reaction R02035 (pgl, Q1W70_24320), as in step 2 of reaction sequence 1.
3. 6-Phospho-D-gluconate => 2-Dehydro-3-deoxy-6-phospho-D-gluconate. 6-Phospho-D-gluconate <=> 2-Dehydro-3-deoxy-6-phospho-D-gluconate + H2O (R02036, EC 4.2.1.12). Catalysed by phosphogluconate dehydratase: edd (Q1W70_16675).
4. 2-Dehydro-3-deoxy-6-phospho-D-gluconate <=> D-Glyceraldehyde 3-phosphate + Pyruvate (R05605, EC 4.1.2.14). Catalysed by 2-dehydro-3-deoxyphosphogluconate aldolase / (4S)-4-hydroxy-2-oxoglutarate aldolase: Q1W70_16745.

Further reactions:
- D-Fructose 1,6-bisphosphate <=> D-Glyceraldehyde 3-phosphate. D-Fructose 1,6-bisphosphate <=> Glycerone phosphate + D-Glyceraldehyde 3-phosphate (R01068, EC 4.1.2.13). Catalysed by fructose-bisphosphate aldolase, class II: fba (Q1W70_12200).
- D-Ribose 5-phosphate <=> 5-Phospho-alpha-D-ribose 1-diphosphate. ATP + D-Ribose 5-phosphate <=> AMP + 5-Phospho-alpha-D-ribose 1-diphosphate (R01049, EC 2.7.6.1). Catalysed by ribose-phosphate pyrophosphokinase: Q1W70_14610, prs (Q1W70_27015).
- 6-Phospho-D-gluconate => 6-Phospho-2-dehydro-D-gluconate. 6-Phospho-D-gluconate + NAD+ <=> 6-Phospho-2-dehydro-D-gluconate + NADH + H+ (R02032, EC 1.1.1.43). Catalysed by phosphogluconate 2-dehydrogenase: Q1W70_25130.
- 6-Phospho-D-gluconate => 6-Phospho-2-dehydro-D-gluconate. 6-Phospho-D-gluconate + NADP+ <=> 6-Phospho-2-dehydro-D-gluconate + NADPH + H+ (R02034, EC 1.1.1.43). Catalysed by phosphogluconate 2-dehydrogenase: Q1W70_25130.
- D-Xylulose 5-phosphate => D-Glyceraldehyde 3-phosphate. D-Xylulose 5-phosphate + Orthophosphate <=> Acetyl phosphate + D-Glyceraldehyde 3-phosphate + H2O (R01621, EC 4.1.2.9). Catalysed by xylulose-5-phosphate/fructose-6-phosphate phosphoketolase: Q1W70_26975.
- D-Glyceraldehyde 3-phosphate => 3-Phospho-D-glycerate. D-Glyceraldehyde 3-phosphate + NADP+ + H2O <=> 3-Phospho-D-glycerate + NADPH + H+ (R01058, EC 1.2.1.9). Catalysed by glyceraldehyde-3-phosphate dehydrogenase (NADP+): Q1W70_00695.
- D-Fructose 1,6-bisphosphate => D-Fructose 6-phosphate. D-Fructose 1,6-bisphosphate + H2O <=> D-Fructose 6-phosphate + Orthophosphate (R00762, EC 3.1.3.11). Catalysed by fructose-1,6-bisphosphatase I: Q1W70_08580.
- alpha-D-Glucose 6-phosphate <=> beta-D-Fructose 6-phosphate (R02740, EC 5.3.1.9). Catalysed by glucose-6-phosphate isomerase: pgi.
- D-Gluconic acid => 6-Phospho-D-gluconate. ATP + D-Gluconic acid <=> ADP + 6-Phospho-D-gluconate (R01737, EC 2.7.1.12). Catalysed by gluconokinase: Q1W70_16845.
- D-Gluconic acid <=> 2-Keto-D-gluconic acid. D-Gluconic acid + NADP+ <=> 2-Keto-D-gluconic acid + NADPH + H+ (R01739, EC 1.1.1.215). Catalysed by glyoxylate/hydroxypyruvate/2-ketogluconate reductase: Q1W70_05580.
- 2-Keto-D-gluconic acid => 6-Phospho-2-dehydro-D-gluconate. ATP + 2-Keto-D-gluconic acid <=> ADP + 6-Phospho-2-dehydro-D-gluconate (R02658, EC 2.7.1.13). Catalysed by dehydrogluconokinase: Q1W70_25120.
- D-Glycerate => 2-Phospho-D-glycerate. D-Glycerate + ATP <=> 2-Phospho-D-glycerate + ADP (R08572, EC 2.7.1.165). Catalysed by glycerate 2-kinase: Q1W70_02685.
- D-Ribose <=> D-Ribose 5-phosphate. ATP + D-Ribose <=> ADP + D-Ribose 5-phosphate (R01051, EC 2.7.1.15). Catalysed by ribokinase: rbsK (Q1W70_00585).
- alpha-D-Ribose 1-phosphate <=> D-Ribose 5-phosphate (R01057, EC 5.4.2.2). Catalysed by phosphoglucomutase: pgm (Q1W70_24665).
- 2-Amino-2-deoxy-D-gluconate => 2-Dehydro-3-deoxy-D-gluconate. 2-Amino-2-deoxy-D-gluconate <=> 2-Dehydro-3-deoxy-D-gluconate + Ammonia (R01544, EC 4.3.1.9). Catalysed by glucosaminate ammonia-lyase: trxB (Q1W70_05800).
- Deoxyribose <=> 2-Deoxy-D-ribose 5-phosphate. 2-Deoxy-D-ribose 5-phosphate + ADP <=> Deoxyribose + ATP (R02750, EC 2.7.1.15). Catalysed by ribokinase: rbsK.
- D-Glucose => D-Glucono-1,5-lactone. D-Glucose + Ubiquinone <=> D-Glucono-1,5-lactone + Ubiquinol (R06620, EC 1.1.5.2). Catalysed by quinoprotein glucose dehydrogenase: Q1W70_15715.
- D-Ribose 1,5-bisphosphate => 5-Phospho-alpha-D-ribose 1-diphosphate. D-Ribose 1,5-bisphosphate + ATP <=> 5-Phospho-alpha-D-ribose 1-diphosphate + ADP (R06836, EC 2.7.4.23). Catalysed by ribose 1,5-bisphosphokinase: phnN (Q1W70_03775).

Name of this pathway: Pentose phosphate pathway - Pseudomonas kielensis
KEGG pathway pkj00030
Class: Metabolism > Carbohydrate metabolism

The pentose phosphate pathway is a process of glucose turnover that produces NADPH as reducing equivalents and pentoses as essential parts of nucleotides. There are two different phases in the pathway. One is irreversible oxidative phase in which glucose-6P is converted to ribulose-5P by oxidative decarboxylation, and NADPH is generated. The other is reversible non-oxidative phase in which phosphorylated sugars are interconverted to generate xylulose-5P, ribulose-5P, and ribose-5P. Phosphoribosyl pyrophosphate (PRPP) formed from ribose-5P is an activated compound used in the biosynthesis of histidine and purine/pyrimidine nucleotides. This pathway map also shows the Entner-Doudoroff pathway where 6-P-gluconate is dehydrated and then cleaved into pyruvate and glyceraldehyde-3P.

Modules complete in this genome:
- Pentose phosphate pathway (Pentose phosphate cycle) (M00004)
- PRPP biosynthesis, ribose-5P => PRPP (M00005)
- Pentose phosphate pathway, oxidative phase, glucose-6P => ribulose-5P (M00006)
- Pentose phosphate pathway, non-oxidative phase, fructose-6P => ribose-5P (M00007)
- Entner-Doudoroff pathway, glucose-6P => glyceraldehyde-3P + pyruvate (M00008)
